# Lipid metabolism > glycerolipid biosynthesis > phosphatidate > endoplasmic reticulum phosphatidate biosynthesis

Organism: Glycine max
Source: MapMan bin assignment (PLAZA 5.0)

Lipid metabolism > glycerolipid biosynthesis > phosphatidate > endoplasmic reticulum phosphatidate biosynthesis > NAD-dependent glycerol-3-phosphate dehydrogenase (6):
- LOC100807558 (probable glycerol-3-phosphate dehydrogenase [NAD(+)] 1, cytosolic)
- LOC100796897 (probable glycerol-3-phosphate dehydrogenase [NAD(+)] 1, cytosolic)
- LOC100781512 (glycerol-3-phosphate dehydrogenase [NAD(+)] GPDHC1, cytosolic)
- LOC100797552 (probable glycerol-3-phosphate dehydrogenase [NAD(+)] 1, cytosolic)
- LOC100810871 (glycerol-3-phosphate dehydrogenase [NAD(+)] GPDHC1, cytosolic)
- LOC100794592 (probable glycerol-3-phosphate dehydrogenase [NAD(+)] 1, cytosolic)

Lipid metabolism > glycerolipid biosynthesis > phosphatidate > endoplasmic reticulum phosphatidate biosynthesis > glycerol-3-phosphate acyltransferase (GPAT4-8) (10):
- LOC100776240 (glycerol-3-phosphate 2-O-acyltransferase 6)
- LOC100783292 (probable glycerol-3-phosphate acyltransferase 8)
- LOC100788698 (glycerol-3-phosphate acyltransferase 5)
- LOC100794137 (probable glycerol-3-phosphate acyltransferase 8)
- LOC100795122 (glycerol-3-phosphate 2-O-acyltransferase 6)
- LOC100802716 (glycerol-3-phosphate acyltransferase RAM2)
- LOC100808027 (glycerol-3-phosphate acyltransferase 5)
- LOC100808918 (glycerol-3-phosphate 2-O-acyltransferase 6)
- LOC100817242 (glycerol-3-phosphate 2-O-acyltransferase 6)
- LOC100818246 (glycerol-3-phosphate acyltransferase RAM2)

Lipid metabolism > glycerolipid biosynthesis > phosphatidate > endoplasmic reticulum phosphatidate biosynthesis > glycerol-3-phosphate acyltransferase (GPAT9) (4):
- LOC100814759 (glycerol-3-phosphate acyltransferase 3-like)
- LOC100794544 (glycerol-3-phosphate acyltransferase 9)
- LOC100795690 (glycerol-3-phosphate acyltransferase 9)
- Glyma.07G231200

Lipid metabolism > glycerolipid biosynthesis > phosphatidate > endoplasmic reticulum phosphatidate biosynthesis > lysophosphatidate acyltransferase (LPAT) (9):
LOC100814107, LOC100812696, LOC100805704, LOC100784146, LOC100808657, LOC100814885, LOC100817230, LOC100804865, LOC100792858

Identifier: 5.2.1.2
Parent bin: Lipid metabolism > glycerolipid biosynthesis > phosphatidate
Child terms with annotated genes: Lipid metabolism > glycerolipid biosynthesis > phosphatidate > endoplasmic reticulum phosphatidate biosynthesis > NAD-dependent glycerol-3-phosphate dehydrogenase (6); Lipid metabolism > glycerolipid biosynthesis > phosphatidate > endoplasmic reticulum phosphatidate biosynthesis > glycerol-3-phosphate acyltransferase (GPAT4-8) (10); Lipid metabolism > glycerolipid biosynthesis > phosphatidate > endoplasmic reticulum phosphatidate biosynthesis > glycerol-3-phosphate acyltransferase (GPAT9) (4); Lipid metabolism > glycerolipid biosynthesis > phosphatidate > endoplasmic reticulum phosphatidate biosynthesis > lysophosphatidate acyltransferase (LPAT) (9)
